# Variovorax sp. PAMC26660

Carbohydrate-active enzymes of this genome, by CAZy family (locus or protein name [GenBank protein]).
Taxonomy ID: 2762322
Lineage: cellular organisms; Bacteria; Pseudomonadati; Pseudomonadota; Betaproteobacteria; Burkholderiales; Comamonadaceae; Variovorax; unclassified Variovorax
Glycoside Hydrolases (GH) in 30 proteins; GlycosylTransferases (GT) in 43 proteins; Carbohydrate Esterases (CE) in 4 proteins; Carbohydrate-Binding Modules (CBM) in 10 proteins

GH3
  H7F35_11920 [QNK70335.1]
  H7F35_20055 (NagZ) [QNK65507.1]
  H7F35_33750 [QNK68022.1]
GH13
  H7F35_14680 [QNK70845.1]
GH15
  H7F35_17235 [QNK71314.1]
GH19
  H7F35_32665 [QNK67825.1]
GH23
  H7F35_05035 [QNK69088.1]
  H7F35_23905 [QNK71700.1]
  H7F35_17265 [QNK71320.1]
  H7F35_33535 [QNK67982.1]
  H7F35_05695 [QNK71460.1]
GH23+CBM50
  H7F35_27455 [QNK66875.1]
GH24
  H7F35_23260 [QNK71690.1]
  H7F35_11515 [QNK70259.1]
  H7F35_01475 [QNK68446.1]
GH73
  H7F35_04070 (FlgJ) [QNK68914.1]
GH92
  H7F35_18120 [QNK65149.1]
  H7F35_18115 [QNK71631.1]
GH102
  H7F35_10785 [QNK70128.1]
  H7F35_15200 [QNK70944.1]
GH103
  H7F35_24245 (MltB) [QNK66286.1]
GH104
  H7F35_22120 [QNK65895.1]
  H7F35_21470 [QNK65775.1]
GH186
  H7F35_24840 [QNK66399.1]
GHnc
  H7F35_29660 (MltG) [QNK67273.1]
GT1
  H7F35_31840 [QNK67678.1]
GT2
  H7F35_16015 [QNK71090.1]
  H7F35_15735 (PgaC) [QNK71037.1]
  H7F35_15855 [QNK71595.1]
  H7F35_17075 (MdoH) [QNK71284.1]
  H7F35_34290 [QNK68122.1]
  H7F35_13030 [QNK70540.1]
  H7F35_15935 [QNK71074.1]
  H7F35_16030 [QNK71093.1]
  H7F35_18815 [QNK65273.1]
  H7F35_31855 [QNK67681.1]
  H7F35_32055 [QNK67717.1]
  H7F35_16020 [QNK71091.1]
GT2+GT2
  H7F35_16005 [QNK71088.1]
  H7F35_16010 [QNK71089.1]
GT2+GT4
  H7F35_15985 [QNK71084.1]
  H7F35_15980 [QNK71083.1]
GT4
  H7F35_28310 [QNK67033.1]
GT5
  H7F35_14660 (GlgA) [QNK70841.1]
GT19
  H7F35_32515 (LpxB) [QNK67799.1]
GT20
  H7F35_17230 (OtsA) [QNK71313.1]
GT28
  H7F35_16835 (MurG) [QNK71240.1]
  H7F35_09790 [QNK69950.1]
GT30
  H7F35_01625 [QNK68475.1]
GT35
  H7F35_14655 [QNK70840.1]
GT41
  H7F35_18495 [QNK65220.1]
  H7F35_15720 [QNK71034.1]
GT51
  H7F35_11925 [QNK70336.1]
  H7F35_19615 (PbpC) [QNK65426.1]
  H7F35_11895 [QNK70330.1]
  H7F35_18245 [QNK65173.1]
  H7F35_16900 (MtgA) [QNK71252.1]
  H7F35_11565 (PbpC) [QNK71550.1]
GT84+GH189+GH94
  H7F35_19865 [QNK65471.1]
GT104
  H7F35_22930 (EarP) [QNK66041.1]
GT119
  H7F35_16830 (FtsW) [QNK71239.1]
  H7F35_16940 (RodA) [QNK71260.1]
GT121
  H7F35_13390 [QNK70608.1]
GT140
  H7F35_09655 [QNK69926.1]
GTnc+GT2
  H7F35_20065 [QNK65509.1]
CE4
  H7F35_02960 (PuuE) [QNK68716.1]
  H7F35_32075 [QNK67721.1]
CE4+GH153
  H7F35_15740 (PgaB) [QNK71038.1]
CE11
  H7F35_16865 [QNK71246.1]
CBM48+GH13
  H7F35_14670 (GlgX) [QNK70843.1]
  H7F35_14675 (GlgB) [QNK70844.1]
CBM50
  H7F35_28400 [QNK71749.1]
  H7F35_33675 [QNK68009.1]
  H7F35_10610 [QNK70096.1]
  H7F35_23300 [QNK66109.1]
  H7F35_09455 (LysM) [QNK69889.1]
  H7F35_23545 [QNK66154.1]
CBMnc
  H7F35_14090 [QNK70743.1]